Ethanolamine degradation in Acetobacter pasteurianus NBRC 3278

Class: Amine and polyamine degradation. Proteins placed by automatic annotation (unreviewed entries).

Member: ethanolamine ammonia-lyase (EC 4.3.1.7). Genes: eutC (NBRC3278_0143, A0A401WZR2), eutB (NBRC3278_0142, A0A401WZV2)
  ethanolamine = acetaldehyde + NH4(+) [RHEA:15313]
